Protein biosynthesis > ribosome biogenesis > large ribosomal subunit (LSU) > LSU processome > pre-60S ribosomal subunit nuclear assembly > assembly factor (RID3)
Anthoceros agrestis, MapMan bin assignment (PLAZA 5.0)

Identifier: 17.1.2.2.1.13
Parent bin: Protein biosynthesis > ribosome biogenesis > large ribosomal subunit (LSU) > LSU processome > pre-60S ribosomal subunit nuclear assembly

Genes assigned to this bin (1):
- AagrBONN_evm.TU.Sc2ySwM_368.1299
